mevalonate pathway I

Organism: Setaria italica
Source: SetariaCyc table of 20230103 (computationally predicted pathway/genome database)

Identifier: PWY-922
Synonyms: isoprenoid pathway; MVA pathway; isopentenyl diphosphate biosynthesis; dimethylallyl diphosphate biosynthesis
Pathway class: Mevalonate Pathways
Part of: superpathway of geranylgeranyldiphosphate biosynthesis I (via mevalonate)
Linked pathways: 3-methylbut-3-en-1-yl diphosphate -> geranyl diphosphate biosynthesis; acetyl-CoA -> pyruvate decarboxylation to acetyl CoA; prenyl diphosphate -> trans, trans-farnesyl diphosphate biosynthesis; (2E,6E)-farnesyl diphosphate -> superpathway of ergosterol biosynthesis I
Evidence in the reference record: computational

Summary (from the reference record of this pathway):
General Information: The biosynthesis of 3-methylbut-3-en-1-yl diphosphate (IPP) occurs via two distinct routes: the mevalonate pathway I (MVA pathway, this pathway) and the methylerythritol phosphate pathway I (MEP pathway). In the former, IPP is synthesized from the condensation of three acetyl-CoA molecules; General background: The biosynthesis of isopentenyl pyrophosphate (IPP) occurs via two distinct routes: the mevalonate pathway (MVA pathway, this pathway) and the methylerythritol phosphate pathway I (MEP pathway) [PMID 10584331]. In the former, IPP is synthesized from the condensation of three acetyl-CoA molecules; in contrast the MEP pathway occurs via the condensation of pyruvate and D-glyceraldehyde 3-phosphate. For many years, the MVA pathway was considered to be the sole source of IPP in all living organisms, however, several inconsistencies led to the discovery of the MEP pathway in bacteria and plants. In the latter the MVA pathway is located in the cytosol whilst the MEP pathway is found in plastids [PMID 12735695]. In eukaryotic cells, the mevalonate pathway leads to phytosterol biosynthesis (plants), superpathway of ergosterol biosynthesis I and dolichols via the formation of farnesyl diphosphate (FPP). IPP from this pathway is also used to synthesize cytosolic geranylgeranyl diphosphate (GGPP) which is used (along with FPP) for the prenylation of proteins. In plants, the mevalonate pathway is also a source of isoprene units for the biosynthesis of a variety of terpenoids (cytokinins, brassinosteroids, sesquiterpenes, polyprenoids). However, the MVA pathway appears not to function independently from the MEP pathway but rather interacts through metabolic cross-talk [PMID 12736259]. About the pathway: This pathway described as mevalonat pathway displays the enzymatic steps that lead to mevalonate and the further conversion towards dimethylallyl pyrophosphate (DMPP) one of the crucial intermediates that give rise to several terpenoid and plant hormone pathways. Most of the enzymes characterized in Arabidopsis thaliana from this pathway have been demonstrated to be fully functional, largely through functional complementation of bacterial and yeast mutant strains. The first enzyme of the pathway, i.e. acetoacetyl (AcAc)-CoA thiolase (AACT; EC 2.3.1.9) that catalyzes the condensation of two acetyl-CoA to form acetoacetyl-CoA has not yet been identified in Arabidopsis. The following enzyme hydroxymethylglutaryl-CoA synthase (HMGS) catalyzes the formation of the thermodynamically favourable aldol condensation of one molecule of AcAc-CoA with acetyl-CoA to form one molecule of S-HMG-CoA [PMID 8566777]. The proposal that the conversion from acetyl-CoA to hydroxymethylglutaryl-CoA comprising two enzymatic steps is carried out by a single enzyme [PMID 1685759] [PMID 8123686] was not confirmed as the yeast mutant deficient in acetoacetyl-CoA thiolase could not be functionally complemented. The isolation and characterization of hydroxymethylglutaryl-CoA synthase from Brassica juncea indicates that those conversions are conducted by two independent proteins [PMID 15233626]. The last enzymatic step to form mevalonate is accomplished by hydroxymethylglutaryl-CoA (HMG-CoA) reductase, which are encoded in Arabidopsis by two genes HMG1 and HMG2 from which HMG1 forms two isoforms, HMGR1S and HMGR1L [PMID 10333388]. The enzyme is located within the Endoplasmatic Reticulum (ER) but has also been found within new and so far unidentified vesicular structures in the cytoplasm and within the vacuole of differentiated cotyledon cells [PMID 15618432]. The remaining steps towards DMPP comprise two phosphorylation steps to convert mevalonate to mevalonate-5-diphosphate [PMID 7958957] [PMID 10794536]. Following the ATP-dependent decarboxylation of mevalonate-5-diphosphate to generate isopentenyl-pyrophosphate (IPP) [PMID 10344201] the final enzyme of the pathway, isopentenyl-diphosphate delta-isomerase encoded by two genes (IPP1, IPP2) forms dimethylallyl pyrophosphate (DMPP) [PMID 9484444].

Reactions in order:
1. 2 acetyl-CoA <=> acetoacetyl-CoA + coenzyme A (EC 2.3.1.16, 2.3.1.9; ACETYL-COA-ACETYLTRANSFER-RXN)
   enzyme: acetyl-CoA acetyltransferase, encoded by Seita.7G280000, Seita.5G308600, Seita.5G074000
2. acetoacetyl-CoA + H2O + acetyl-CoA => H+ + coenzyme A + (S)-3-hydroxy-3-methylglutaryl-CoA (EC 2.3.3.10; HYDROXYMETHYLGLUTARYL-COA-SYNTHASE-RXN)
   enzyme: hydroxymethyl glutaryl-CoA synthase, encoded by Seita.9G564900, Seita.6G234800, Seita.2G279400
3. 2 H+ + 2 NADPH + (S)-3-hydroxy-3-methylglutaryl-CoA <=> 2 NADP+ + coenzyme A + (R)-mevalonate (EC 1.1.1.34; 1.1.1.34-RXN)
   enzyme: hydroxymethylglutaryl-CoA reductase, encoded by Seita.1G294900, Seita.6G208200, Seita.2G257000
4. (R)-mevalonate + ATP <=> H+ + (R)-5-phosphomevalonate + ADP (EC 2.7.1.36; MEVALONATE-KINASE-RXN)
   enzyme: mevalonate kinase, encoded by Seita.3G273700, Seita.2G354500
5. (R)-5-phosphomevalonate + ATP <=> (R)-mevalonate diphosphate + ADP (EC 2.7.4.2; PHOSPHOMEVALONATE-KINASE-RXN)
   enzyme: phosphomevalonate kinase, encoded by Seita.9G467300
6. (R)-mevalonate diphosphate + ATP => phosphate + CO2 + 3-methylbut-3-en-1-yl diphosphate + ADP (EC 4.1.1.33; DIPHOSPHOMEVALONTE-DECARBOXYLASE-RXN)
   enzyme: diphosphomevalonate decarboxylase, encoded by Seita.1G351000, Seita.3G395300
7. 3-methylbut-3-en-1-yl diphosphate <=> prenyl diphosphate (EC 5.3.3.2; IPPISOM-RXN)
   enzyme: isopentenyl-diphosphate Δ-isomerase, encoded by Seita.1G348400, Seita.3G241900, Seita.2G343900, Seita.2G344000

Genes (18): Seita.7G280000, Seita.5G308600, Seita.5G074000, Seita.9G564900, Seita.6G234800, Seita.2G279400, Seita.1G294900, Seita.6G208200, Seita.2G257000, Seita.3G273700, Seita.2G354500, Seita.9G467300, Seita.1G351000, Seita.3G395300, Seita.1G348400, Seita.3G241900, Seita.2G343900, Seita.2G344000
